Fatty acid beta-oxidation in Plasticicumulans lactativorans

Class: Lipid metabolism. Proteins placed by automatic annotation (unreviewed entries).

Member: long-chain-acyl-CoA dehydrogenase (EC 1.3.8.8); medium-chain acyl-CoA dehydrogenase (EC 1.3.8.7). Genes: EV699_12116 (A0A4R2KY69)
  a long-chain 2,3-saturated fatty acyl-CoA + oxidized [electron-transfer flavoprotein] + H(+) = a long-chain (2E)-enoyl-CoA + reduced [electron-transfer flavoprotein] [RHEA:17721]
  a medium-chain 2,3-saturated fatty acyl-CoA + oxidized [electron-transfer flavoprotein] + H(+) = a medium-chain (2E)-enoyl-CoA + reduced [electron-transfer flavoprotein] [RHEA:14477]
Member: 3-hydroxyacyl-CoA dehydrogenase (EC 1.1.1.35). Genes: EV699_12117 (A0A4R2KY00), EV699_11032 (A0A4R2L6V0)
  a (3S)-3-hydroxyacyl-CoA + NAD(+) = a 3-oxoacyl-CoA + NADH + H(+) [RHEA:22432]
